Organism: Drosophila willistoni. Proteins placed by automatic annotation (unreviewed entries).

Sub-pathway: L-homocysteine from S-adenosyl-L-homocysteine
Step 1 of 1: adenosylhomocysteinase (EC 3.13.2.1). Genes: Dwil\GK19859 (Dwil_GK19859, B4MSP6), Dwil\GK12540 (Dwil_GK12540, B4N2Z9), Dwil\GK13850 (Dwil_GK13850, B4NJG0)
  S-adenosyl-L-homocysteine + H2O = L-homocysteine + adenosine [RHEA:21708]

Pathway: L-homocysteine biosynthesis (amino-acid biosynthesis) in Drosophila willistoni.
